# Bbx
Organism: Rattus norvegicus (translated from human by orthology)
Identifier: A0A8I6ADK4

Regulation collected from pathway and interaction resources:
Prkdc acts on Bbx [SPIKE; PMID 20068231]
Foxa1 regulates transcription of Bbx [PAZAR, ReMap, DoRothEA confidence B; PMID 21572391]
Foxp3 regulates transcription of Bbx [HTRIdb; PMID 20554955]
Binding partners, no direction known: App [HINT, InnateDB; PMID 21244100, 21832049]